One subsystem of 2126346.6 (emmamglass/ProbioticsAndWomensHealth), a genome-scale metabolic model of Peterkaempfera bronchialis: 8 reactions and 10 genes.
The model file names no subsystems; reactions are grouped by the subsystem or pathway that their identifiers have in BiGG, VMH, KEGG or MetaCyc, so a group may be only a fragment of its pathway.
The model names genes by KEGG entries, such as stsi:A4E84_35470. These are probably homologs, not this organism's own genes.

reaction | equation | compartment | EC | gene rule | PMID
L-lysine 6-monooxygenase (NADPH) | L-Lysine + NADPH + O2 → N6-Hydroxy-L-lysine + H2O + NADP | cytosol | 1.14.13.59 | stsi:A4E84_35470 or stri:C7M71_027085 | -
Acetyl-CoA:N6-hydroxy-L-lysine 6-acetyltransferase | Acetyl-CoA + N6-Hydroxy-L-lysine → N6-Acetyl-N6-hydroxylysine + CoA | cytosol | 2.3.1.102 | stro:STRMOE7_28240 | -
3-hydroxyacyl CoA reductase | NADP + Butyryl-CoA ⇌ NADPH + H+ + Crotonyl-CoA | cytosol | 1.3.1.38, 1.3.1.86 | stri:C7M71_024015 | -
Crotonyl-Coa Reductase (Nad+) | NAD + Butyryl-CoA ⇌ NADH + H+ + Crotonyl-CoA | cytosol | 1.3.1.44, 1.3.8.1 | stri:C7M71_007285 | -
glutarate-semialdehyde:NAD+ oxidoreductase | 5-Oxopentanoate + H2O + NAD ⇌ Glutarate + NADH + 2 H+ | cytosol | 1.2.1.20 | stri:C7M71_029965 or stri:C7M71_011525 or stri:C7M71_012915 | -
2,5-Diaminohexanoate:NAD+ oxidoreductase (deaminating) | 2,5-Diaminohexanoate + H2O + NAD ⇌ 2-Amino-5-oxohexanoate + NADH + NH3 + H+ | cytosol | 1.4.1.12 | mdu:MDUV_00200 | -
2,5-Diaminohexanoate:NADP+ oxidoreductase (deaminating) | H2O + NADP + 2,5-Diaminohexanoate ⇌ NADPH + NH3 + H+ + 2-Amino-5-oxohexanoate | cytosol | 1.4.1.12 | mdu:MDUV_00200 | -
L-Lysine 2,3-aminomutase | L-Lysine ⇌ L-beta-Lysine | cytosol | 5.4.3.2 | kba:A0U89_01960 | -

Genes: stsi:A4E84_35470, stri:C7M71_027085, stri:C7M71_024015, stri:C7M71_029965, stri:C7M71_011525, stri:C7M71_012915, mdu:MDUV_00200, stri:C7M71_007285, stro:STRMOE7_28240, kba:A0U89_01960

Subsystem: Lysine degradation